SERPINF2: predicted functional interactions
Reactome functional interaction network. Organism: Homo sapiens.

SERPINF2 has a predicted functional interaction (classifier score) with ELANE (0.89).